Methionine Metabolism in Altererythrobacter atlanticus 26DY36
Subsystem of EMBL GEMs Altererythrobacter atlanticus 26DY36, a genome-scale metabolic model of Altererythrobacter atlanticus 26DY36. It holds 14 reactions and 12 genes.
The model file names no subsystems; reactions are grouped by the subsystem or pathway that their identifiers have in BiGG, VMH, KEGG or MetaCyc, so a group may be only a fragment of its pathway.

reaction | equation | compartment | EC | gene rule | PMID
HSERTA: Homoserine O trans acetylase | Acetyl-CoA + L-Homoserine <=> CoA + O Acetyl L homoserine | cytosol | 2.3.1.31 | WP_046904262.1 or WP_046904589.1 or (WP_046904262.1 and WP_046904263.1) | -
AHSERL2: O acetylhomoserine  thiol  lyase | Hydrogen sulfide + O Acetyl L homoserine => Acetate + H+ + L-Homocysteine | cytosol | 2.5.1.49 | WP_046904589.1 | -
AHCi: Adenosylhomocysteinase | S-Adenosyl-L-homocysteine + H2O <=> Adenosine + L-Homocysteine | cytosol | 3.3.1.1 | WP_082347789.1 | -
HSST: Homoserine O-succinyltransferase | L-Homoserine + Succinyl-CoA => CoA + O-Succinyl-L-homoserine | cytosol | 2.3.1.46 | - | -
SHSL1: O-succinylhomoserine lyase (L-cysteine) | L-Cysteine + O-Succinyl-L-homoserine => L-Cystathionine + H+ + Succinate | cytosol | 2.5.1.48 | WP_046904589.1 | -
CYSTL: Cystathionine b-lyase | L-Cystathionine + H2O => L-Homocysteine + Ammonium + Pyruvate | cytosol | 4.4.1.8 | WP_082347879.1 | -
SHSL2r: O-succinylhomoserine lyase (H2S) | Hydrogen sulfide + O-Succinyl-L-homoserine => H+ + L-Homocysteine + Succinate | cytosol | 2.5.1.48 | WP_046904589.1 | -
CYTOM: Cytosine 5 methyltransferase | S-Adenosyl-L-methionine + Cytosine <=> S-Adenosyl-L-homocysteine + H+ + 5-Methylcytosine | cytosol | 2.1.1.37 | - | -
METAT: Methionine adenosyltransferase | ATP + H2O + L-Methionine => S-Adenosyl-L-methionine + Phosphate + Diphosphate | cytosol | 2.5.1.6 | WP_046904144.1 | -
METGL: Methionine g lyase | H2O + L-Methionine => 2-Oxobutanoate + Ammonium + Methanethiol | cytosol | 4.4.1.11 | WP_046904497.1 | -
METOX1s: Methionine oxidation (spontaneous) | Hydrogen peroxide + L-Methionine => H2O + L-Methionine Sulfoxide | cytosol | - | none (spontaneous) | -
METSOXR1: L-methionine-S-oxide reductase | L-Methionine Sulfoxide + Reduced thioredoxin => H2O + L-Methionine + Oxidized thioredoxin | cytosol | 1.8.4.14 | WP_046903827.1 or WP_046904287.1 or (WP_046902728.1 and WP_046904295.1) or (WP_046903177.1 and WP_046904295.1) | -
METOX2s: Methionine oxidation 2 (spontaneous) | Hydrogen peroxide + L-Methionine => H2O + L-methionine-R-sulfoxide | cytosol | - | none (spontaneous) | -
METSOXR2: L-methionine-R-sulfoxide reductase | L-methionine-R-sulfoxide + Reduced thioredoxin => H2O + L-Methionine + Oxidized thioredoxin | cytosol | 1.8.4.14 | WP_046904287.1 or (WP_046902728.1 and WP_046904287.1) or (WP_046903177.1 and WP_046904287.1) | -

Genes: WP_082347789.1, WP_046904589.1, WP_082347879.1, WP_046904262.1, WP_046904263.1, WP_046904144.1, WP_046904497.1, WP_046903827.1, WP_046904287.1, WP_046902728.1, WP_046904295.1, WP_046903177.1